Peptidoglycan biosynthesis in Aerococcus christensenii

Class: Cell wall biogenesis. Proteins placed by automatic annotation (unreviewed entries).

Member: D-alanine--D-alanine ligase (EC 6.3.2.4). Genes: ddl (CYJ27_06765, A0A2I1K6A7)
  2 D-alanine + ATP = D-alanyl-D-alanine + ADP + phosphate + H(+) [RHEA:11224]
Member: UDP-N-acetylmuramate dehydrogenase (EC 1.3.1.98). Genes: murB (CYJ27_01975, A0A2I1K9B7)
  UDP-N-acetyl-alpha-D-muramate + NADP(+) = UDP-N-acetyl-3-O-(1-carboxyvinyl)-alpha-D-glucosamine + NADPH + H(+) [RHEA:12248]
Member: glutamate racemase (EC 5.1.1.3). Genes: murI (CYJ27_02970, A0A2I1K7N9)
  L-glutamate = D-glutamate [RHEA:12813]
Member: UDP-N-acetylmuramoyl-L-alanine--D-glutamate ligase (EC 6.3.2.9). Genes: murD (CYJ27_05630, A0A2I1K6A8)
  UDP-N-acetyl-alpha-D-muramoyl-L-alanine + D-glutamate + ATP = UDP-N-acetyl-alpha-D-muramoyl-L-alanyl-D-glutamate + ADP + phosphate + H(+) [RHEA:16429]
Member: UDP-N-acetylglucosamine 1-carboxyvinyltransferase (EC 2.5.1.7). Genes: murA (CYJ27_06730, A0A2I1K6G9), murA (CYJ27_03405, A0A2I1K7W8)
  phosphoenolpyruvate + UDP-N-acetyl-alpha-D-glucosamine = UDP-N-acetyl-3-O-(1-carboxyvinyl)-alpha-D-glucosamine + phosphate [RHEA:18681]
Member: phospho-N-acetylmuramoyl-pentapeptide-transferase (EC 2.7.8.13). Genes: mraY (CYJ27_05625, A0A2I1K6F7)
  UDP-N-acetyl-alpha-D-muramoyl-L-alanyl-gamma-D-glutamyl-L-lysyl-D-alanyl-D-alanine + di-trans,octa-cis-undecaprenyl phosphate = Mur2Ac(oyl-L-Ala-gamma-D-Glu-L-Lys-D-Ala-D-Ala)-di-trans,octa-cis-undecaprenyl diphosphate + UMP [RHEA:21920]
Member: undecaprenyldiphospho-muramoylpentapeptide beta-N-acetylglucosaminyltransferase (EC 2.4.1.227). Genes: murG (CYJ27_05635, A0A2I1K6D5)
  Mur2Ac(oyl-L-Ala-gamma-D-Glu-L-Lys-D-Ala-D-Ala)-di-trans,octa-cis-undecaprenyl diphosphate + UDP-N-acetyl-alpha-D-glucosamine = beta-D-GlcNAc-(1->4)-Mur2Ac(oyl-L-Ala-gamma-D-Glu-L-Lys-D-Ala-D-Ala)-di-trans,octa-cis-undecaprenyl diphosphate + UDP + H(+) [RHEA:23192]
Member: UDP-N-acetylmuramate--L-alanine ligase (EC 6.3.2.8). Genes: murC (CYJ27_03735, A0A2I1K847)
  UDP-N-acetyl-alpha-D-muramate + L-alanine + ATP = UDP-N-acetyl-alpha-D-muramoyl-L-alanine + ADP + phosphate + H(+) [RHEA:23372]
Member: UDP-N-acetylmuramoyl-tripeptide--D-alanyl-D-alanine ligase (EC 6.3.2.10). Genes: murF (CYJ27_06770, A0A2I1K6B8)
  D-alanyl-D-alanine + UDP-N-acetyl-alpha-D-muramoyl-L-alanyl-gamma-D-glutamyl-meso-2,6-diaminopimelate + ATP = UDP-N-acetyl-alpha-D-muramoyl-L-alanyl-gamma-D-glutamyl-meso-2,6-diaminopimeloyl-D-alanyl-D-alanine + ADP + phosphate + H(+) [RHEA:28374]
  UDP-N-acetyl-alpha-D-muramoyl-L-alanyl-gamma-D-glutamyl-L-lysine + D-alanyl-D-alanine + ATP = UDP-N-acetyl-alpha-D-muramoyl-L-alanyl-gamma-D-glutamyl-L-lysyl-D-alanyl-D-alanine + ADP + phosphate + H(+) [RHEA:16085]
Member: lipid II isoglutaminyl synthase (glutamine-hydrolyzing) (EC 6.3.5.13); glutaminase (EC 3.5.1.2). Genes: gatD (CYJ27_03435, A0A0X8F8K4)
  beta-D-GlcNAc-(1->4)-Mur2Ac(oyl-L-Ala-gamma-D-Glu-L-Lys-D-Ala-D-Ala)-di-trans,octa-cis-undecaprenyl diphosphate + L-glutamine + ATP + H2O = beta-D-GlcNAc-(1->4)-Mur2Ac(oyl-L-Ala-D-isoglutaminyl-L-Lys-D-Ala-D-Ala)-di-trans,octa-cis-undecaprenyl diphosphate + L-glutamate + ADP + phosphate + H(+) [RHEA:57928]
  L-glutamine + H2O = L-glutamate + NH4(+) [RHEA:15889]
Member: lipid II isoglutaminyl synthase (glutamine-hydrolyzing) (EC 6.3.5.13). Genes: murT (CYJ27_03440, A0A2I1K7X7)
  beta-D-GlcNAc-(1->4)-Mur2Ac(oyl-L-Ala-gamma-D-Glu-L-Lys-D-Ala-D-Ala)-di-trans,octa-cis-undecaprenyl diphosphate + L-glutamine + ATP + H2O = beta-D-GlcNAc-(1->4)-Mur2Ac(oyl-L-Ala-D-isoglutaminyl-L-Lys-D-Ala-D-Ala)-di-trans,octa-cis-undecaprenyl diphosphate + L-glutamate + ADP + phosphate + H(+) [RHEA:57928]
  beta-D-GlcNAc-(1->4)-Mur2Ac(oyl-L-Ala-gamma-D-Glu-L-Lys-D-Ala-D-Ala)-di-trans,octa-cis-undecaprenyl diphosphate + ATP = beta-D-GlcNAc-(1->4)-Mur2Ac(oyl-L-Ala-gamma-D-O-P-Glu-L-Lys-D-Ala-D-Ala)-di-trans,octa-cis-undecaprenyl diphosphate + ADP [RHEA:59488]
  beta-D-GlcNAc-(1->4)-Mur2Ac(oyl-L-Ala-gamma-D-O-P-Glu-L-Lys-D-Ala-D-Ala)-di-trans,octa-cis-undecaprenyl diphosphate + NH4(+) = beta-D-GlcNAc-(1->4)-Mur2Ac(oyl-L-Ala-D-isoglutaminyl-L-Lys-D-Ala-D-Ala)-di-trans,octa-cis-undecaprenyl diphosphate + phosphate + H(+) [RHEA:57932]
Other members. Genes: CYJ27_07305 (A0A133Y0N0), murE (CYJ27_03075, A0A2I1K7T1)
